Mitochondrial fatty acid beta-oxidation in Cervus elaphus hippelaphus

Class: Lipid metabolism. Proteins placed by automatic annotation (unreviewed entries).

Member: medium-chain acyl-CoA dehydrogenase (EC 1.3.8.7). Genes: Celaphus_00002417 (A0A212CG85)
  hexanoyl-CoA + oxidized [electron-transfer flavoprotein] + H(+) = (2E)-hexenoyl-CoA + reduced [electron-transfer flavoprotein] [RHEA:43464]
  oxidized [electron-transfer flavoprotein] + hexadecanoyl-CoA + H(+) = (2E)-hexadecenoyl-CoA + reduced [electron-transfer flavoprotein] [RHEA:43448]
  tetradecanoyl-CoA + oxidized [electron-transfer flavoprotein] + H(+) = (2E)-tetradecenoyl-CoA + reduced [electron-transfer flavoprotein] [RHEA:47316]
  dodecanoyl-CoA + oxidized [electron-transfer flavoprotein] + H(+) = (2E)-dodecenoyl-CoA + reduced [electron-transfer flavoprotein] [RHEA:47296]
  a medium-chain 2,3-saturated fatty acyl-CoA + oxidized [electron-transfer flavoprotein] + H(+) = a medium-chain (2E)-enoyl-CoA + reduced [electron-transfer flavoprotein] [RHEA:14477]
  pentanoyl-CoA + oxidized [electron-transfer flavoprotein] + H(+) = (2E)-pentenoyl-CoA + reduced [electron-transfer flavoprotein] [RHEA:43456]
  decanoyl-CoA + oxidized [electron-transfer flavoprotein] + H(+) = (2E)-decenoyl-CoA + reduced [electron-transfer flavoprotein] [RHEA:48176]
  octanoyl-CoA + oxidized [electron-transfer flavoprotein] + H(+) = (2E)-octenoyl-CoA + reduced [electron-transfer flavoprotein] [RHEA:48180]
